SLCO1C1: predicted functional interactions
Reactome functional interaction network. Organism: Homo sapiens.

SLCO1C1 has a predicted functional interaction (classifier score) with SLC10A6 (0.89), SLCO2A1 (0.89), SLCO4A1 (0.94).